MapMan bin: Protein translocation > chloroplast > inner envelope Sec2 post-import insertion system > component SecE2
Species: Phyllostachys edulis
Database: MapMan bin assignment (PLAZA 5.0)
Identifier: 23.1.4.3
Parent bin: Protein translocation > chloroplast > inner envelope Sec2 post-import insertion system

Genes assigned to this bin (2):
- PH02Gene39809
- PH02Gene22091
